Urea cycle in Collinsella aerofaciens ERR1022300
Subsystem of AGORA2 Collinsella aerofaciens ERR1022300, a genome-scale metabolic model of Collinsella aerofaciens ERR1022300, version 2.01. It holds 7 reactions and 6 genes.

- Acetyl-CoA + L-glutamate → N-acetyl-L-glutamate(2-) + CoA + H+ in the cytosol. N-acetylglutamate synthase (EC 2.3.1.1), encoded by ERR1022300.contigs.RAST.CDS.1013. MetaNetX MNXR30582.
- N(2)-acetyl-L-ornithine + H2O ⇌ Acetate + Ornithine in the cytosol. Acetylornithine deacetylase, reversible (EC 3.5.1.14, 3.5.1.16), encoded by ERR1022300.contigs.RAST.CDS.71 or ERR1022300.contigs.RAST.CDS.648. MetaNetX MNXR30607.
- Carbamoyl phosphate + Ornithine ⇌ L-citrulline + H+ + phosphate in the cytosol. ornithine carbamoyltransferase (EC 2.1.3.3), encoded by ERR1022300.contigs.RAST.CDS.649 or ERR1022300.contigs.RAST.CDS.404. MetaNetX MNXR51003.
- H+ + Ornithine → CO2 + Putrescine in the cytosol. Ornithine Decarboxylase (EC 4.1.1.17), no gene assigned. Rhea 22967; KEGG R00670; MetaNetX MNXR102209.
- S-Adenosylmethioninamine + Putrescine → 5-Methylthioadenosine + H+ + Spermidine in the cytosol. Spermidine Synthase (EC 2.5.1.16), no gene assigned. KEGG R01920; MetaNetX MNXR95860.
- 2-acetamido-5-oxopentanoate + NADP+ + phosphate ⇌ N-acetyl-L-gamma-glutamyl phosphate(3-) + H+ + NADPH in the cytosol. N-acetyl-g-glutamyl-phosphate reductase (EC 1.2.1.38), encoded by ERR1022300.contigs.RAST.CDS.1012. MetaNetX MNXR571.
- L-Glutamate 5-semialdehyde → 1-Pyrroline-5-carboxylate + H2O + H+ in the cytosol. L-Glutamate 5-Semialdehyde Dehydratase (Spontaneous), no gene assigned. Rhea 28237; KEGG R03314; MetaNetX MNXR99897.